Organism: Streptomyces hoynatensis. Proteins placed by automatic annotation (unreviewed entries).

Sub-pathway: L-serine from 3-phospho-D-glycerate
Step 1 of 3: phosphoglycerate dehydrogenase (EC 1.1.1.95); 2-oxoglutarate reductase (EC 1.1.1.399). Genes: D7294_16695 (A0A3A9YX82)
  (2R)-3-phosphoglycerate + NAD(+) = 3-phosphooxypyruvate + NADH + H(+) [RHEA:12641]
  (R)-2-hydroxyglutarate + NAD(+) = 2-oxoglutarate + NADH + H(+) [RHEA:49612]
Step 2 of 3: phosphoserine transaminase (EC 2.6.1.52). Genes: D7294_14590 (A0A3A9YZV5)
  O-phospho-L-serine + 2-oxoglutarate = 3-phosphooxypyruvate + L-glutamate [RHEA:14329]
  4-(phosphooxy)-L-threonine + 2-oxoglutarate = (R)-3-hydroxy-2-oxo-4-phosphooxybutanoate + L-glutamate [RHEA:16573]
Step 3 of 3: phosphoserine phosphatase (EC 3.1.3.3). Genes: serB (D7294_13845, A0A3A9Z232)
  O-phospho-D-serine + H2O = D-serine + phosphate [RHEA:24873]
  O-phospho-L-serine + H2O = L-serine + phosphate [RHEA:21208]

Pathway: L-serine biosynthesis (amino-acid biosynthesis) in Streptomyces hoynatensis.
